Lyases: phosphorus-oxygen lyases (EC 4.6) in the metabolic network rhea_METHJ of Methanospirillum hungatei JF-1 (strain ATCC 27890 / DSM 864 / NBRC 100397 / JF-1)

- cyclic pyranopterin monophosphate synthase: (8S)-3',8-cyclo-7,8-dihydroguanosine 5'-triphosphate <=> cyclic pyranopterin phosphate + diphosphate [generic compartment 1]. Genes: moaC. EC 4.6.1.17
